Pyruvate fermentation to lactate in Sporofaciens musculi

Class: Fermentation. Proteins placed by automatic annotation (unreviewed entries).

Sub-pathway: (S)-lactate from pyruvate
Step 1 of 1: L-lactate dehydrogenase (EC 1.1.1.27). Genes: ldh (GN277_06710, A0A7X3MF04)
  (S)-lactate + NAD(+) = pyruvate + NADH + H(+) [RHEA:23444]
